Pathway: Novobiocin biosynthesis - Rubrobacter xylanophilus
KEGG pathway rxy00401
Organism: Rubrobacter xylanophilus (Prokaryotes > Bacteria > Actinomycetota > Rubrobacter)
Projected from a reference pathway through KEGG orthologs, so not all of it need apply to this organism.
Class: Metabolism > Biosynthesis of other secondary metabolites

Reactions:
L-Tyrosine <=> 3-(4-Hydroxyphenyl)pyruvate. L-Tyrosine + 2-Oxoglutarate <=> 3-(4-Hydroxyphenyl)pyruvate + L-Glutamate (R00734, EC 2.6.1.9). Catalysed by histidinol-phosphate aminotransferase: Rxyl_0726.
Prephenate => 3-(4-Hydroxyphenyl)pyruvate. Prephenate + NAD+ <=> 3-(4-Hydroxyphenyl)pyruvate + CO2 + NADH + H+ (R01728, EC 1.3.1.12). Catalysed by prephenate dehydrogenase: Rxyl_0725.
